N-acetylmuramate degradation in Komagataeibacter rhaeticus

Class: Amino-sugar metabolism. Proteins placed by automatic annotation (unreviewed entries).

Member: N-acetylmuramic acid 6-phosphate etherase (EC 4.2.1.126). Genes: murQ (GWK63_06760, A0A181C9Z3)
  N-acetyl-D-muramate 6-phosphate + H2O = N-acetyl-D-glucosamine 6-phosphate + (R)-lactate [RHEA:26410]
